Organism: Sphingomonas carotinifaciens. Proteins placed by automatic annotation (unreviewed entries).

Sub-pathway: glutaryl-CoA from L-lysine
Step 6 of 6: dihydrolipoyllysine-residue succinyltransferase (EC 2.3.1.61). Genes: SAMN05216557_103244 (A0A1G7KTD0)
  N(6)-[(R)-dihydrolipoyl]-L-lysyl-[protein] + succinyl-CoA = N(6)-[(R)-S(8)-succinyldihydrolipoyl]-L-lysyl-[protein] + CoA [RHEA:15213]

Pathway: L-lysine degradation via saccharopine pathway (amino-acid degradation) in Sphingomonas carotinifaciens.
